L-histidine biosynthesis in Lutibacter maritimus

Class: Amino-acid biosynthesis. Proteins placed by automatic annotation (unreviewed entries).

Sub-pathway: L-histidine from 5-phospho-alpha-D-ribose 1-diphosphate
Step 1 of 9: ATP phosphoribosyltransferase (EC 2.4.2.17). Genes: hisG (SAMN04488006_0030, A0A1I6SPQ5)
  1-(5-phospho-beta-D-ribosyl)-ATP + diphosphate = 5-phospho-alpha-D-ribose 1-diphosphate + ATP [RHEA:18473]
Step 3 of 9: phosphoribosyl-AMP cyclohydrolase (EC 3.5.4.19); phosphoribosyl-ATP diphosphatase (EC 3.6.1.31). Genes: hisI (SAMN04488006_0022, A0A1I6SPA1)
  1-(5-phospho-beta-D-ribosyl)-5'-AMP + H2O = 1-(5-phospho-beta-D-ribosyl)-5-[(5-phospho-beta-D-ribosylamino)methylideneamino]imidazole-4-carboxamide [RHEA:20049]
  1-(5-phospho-beta-D-ribosyl)-ATP + H2O = 1-(5-phospho-beta-D-ribosyl)-5'-AMP + diphosphate + H(+) [RHEA:22828]
Step 4 of 9: 1-(5-phosphoribosyl)-5-[(5-phosphoribosylamino)methylideneamino]imidazole-4-carboxamide isomerase (EC 5.3.1.16). Genes: hisA (SAMN04488006_0024, A0A1I6SPF1)
  1-(5-phospho-beta-D-ribosyl)-5-[(5-phospho-beta-D-ribosylamino)methylideneamino]imidazole-4-carboxamide = 5-[(5-phospho-1-deoxy-D-ribulos-1-ylimino)methylamino]-1-(5-phospho-beta-D-ribosyl)imidazole-4-carboxamide [RHEA:15469]
Step 5 of 9: imidazole glycerol-phosphate synthase (EC 4.3.2.10). Genes: hisF (SAMN04488006_0023, A0A1I6SPI9)
  5-[(5-phospho-1-deoxy-D-ribulos-1-ylimino)methylamino]-1-(5-phospho-beta-D-ribosyl)imidazole-4-carboxamide + L-glutamine = D-erythro-1-(imidazol-4-yl)glycerol 3-phosphate + 5-amino-1-(5-phospho-beta-D-ribosyl)imidazole-4-carboxamide + L-glutamate + H(+) [RHEA:24793]
Step 5 of 9: imidazole glycerol-phosphate synthase (EC 4.3.2.10); glutaminase (EC 3.5.1.2). Genes: hisH (SAMN04488006_0026, A0A1I6SPN9)
  5-[(5-phospho-1-deoxy-D-ribulos-1-ylimino)methylamino]-1-(5-phospho-beta-D-ribosyl)imidazole-4-carboxamide + L-glutamine = D-erythro-1-(imidazol-4-yl)glycerol 3-phosphate + 5-amino-1-(5-phospho-beta-D-ribosyl)imidazole-4-carboxamide + L-glutamate + H(+) [RHEA:24793]
  L-glutamine + H2O = L-glutamate + NH4(+) [RHEA:15889]
Step 6 of 9: imidazoleglycerol-phosphate dehydratase (EC 4.2.1.19); histidinol-phosphatase (EC 3.1.3.15). Genes: hisB (SAMN04488006_0027, A0A1I6SPH9)
  D-erythro-1-(imidazol-4-yl)glycerol 3-phosphate = 3-(imidazol-4-yl)-2-oxopropyl phosphate + H2O [RHEA:11040]
  L-histidinol phosphate + H2O = L-histidinol + phosphate [RHEA:14465]
Step 7 of 9: histidinol-phosphate transaminase (EC 2.6.1.9). Genes: hisC (SAMN04488006_0028, A0A1I6SPS0)
  L-histidinol phosphate + 2-oxoglutarate = 3-(imidazol-4-yl)-2-oxopropyl phosphate + L-glutamate [RHEA:23744]
Step 9 of 9: histidinol dehydrogenase (EC 1.1.1.23). Genes: hisD (SAMN04488006_0029, A0A1I6SPJ5)
  L-histidinol + 2 NAD(+) + H2O = L-histidine + 2 NADH + 3 H(+) [RHEA:20641]
